S-adenosyl-L-methionine biosynthesis in [Clostridium] cellulosi

Class: Amino-acid biosynthesis. Proteins placed by automatic annotation (unreviewed entries).

Sub-pathway: S-adenosyl-L-methionine from L-methionine
Step 1 of 1: methionine adenosyltransferase (EC 2.5.1.6). Genes: metK (CCDG5_0300, A0A078KLY1)
  L-methionine + ATP + H2O = S-adenosyl-L-methionine + phosphate + diphosphate [RHEA:21080]
